Vesicle trafficking > post-Golgi trafficking > target membrane fusion > membrane fusion complexes > Qb-type SNARE components > membrin-group component
Trochodendron aralioides, MapMan bin assignment (PLAZA 5.0)

Identifier: 22.3.5.1.2.2
Parent bin: Vesicle trafficking > post-Golgi trafficking > target membrane fusion > membrane fusion complexes > Qb-type SNARE components

Genes assigned to this bin (1):
- TAR623G0153
